Organism: Zea mays
Source: MapMan bin assignment (PLAZA 5.0)

Genes assigned to this bin (4):
LOC100304415 Zm00001eb222410 Zm00001eb284680 Zm00001eb397830

MapMan bin: Protein biosynthesis > mRNA quality control > Exon Junction complex (EJC) > peripheral components > component SRm160
Identifier: 17.3.1.2.2
Parent bin: Protein biosynthesis > mRNA quality control > Exon Junction complex (EJC) > peripheral components
